Pathway: Teichoic acid biosynthesis - Mannheimia glucosida
KEGG pathway mglu00552
Organism: Mannheimia glucosida (Prokaryotes > Bacteria > other Gammaproteobacteria > Mannheimia)
Derived from the reference map by orthology, which does not show that the pathway is active here.
Only part of this genome's gene assignments is listed here.
Class: Metabolism > Glycan biosynthesis and metabolism

Teichoic acids (TAs) are a class of cell surface glycopolymers found in the cell wall of Gram-positive bacteria. They are anionic polymers consisting of glycerol phosphate (GroP) or ribitol phosphate (RboP) repeat units linked by phosphodiester bonds. There are two types of teichoic acids: wall teichoic acid (WTA), which is attached to peptidoglycan by a disaccharide linkage unit, and lipoteichoic acid (LTA), which is attached to the plasma membrane by the Glc-DAG anchor. The repat units of both WTA and LTA may further be modified by glycosyl residues and/or D-alanine esters, generating structural variations.

Reactions:
- UDP-N-acetyl-D-glucosamine + di-trans,poly-cis-Undecaprenyl phosphate => N-Acetyl-alpha-D-glucosaminyl-diphospho-ditrans,octacis-undecaprenol. UDP-N-acetyl-D-glucosamine + di-trans,poly-cis-Undecaprenyl phosphate <=> N-Acetyl-alpha-D-glucosaminyl-diphospho-ditrans,octacis-undecaprenol + UMP (R12859, EC 2.7.8.33). Catalysed by UDP-GlcNAc:undecaprenyl-phosphate/decaprenyl-phosphate GlcNAc-1-phosphate transferase: wecA (ACJ7Z2_01580).
